Organism: Mus musculus (translated from human by orthology)

Regulation collected from pathway and interaction resources:
- Ulk1 acts on [this gene product] [HINT, InnateDB, KEGG, Lit-BM-17, PhosphoSite; PMID 19597335, 25686248, 33961781, 35271311, 19287211, 23392225]
- Phosphorylation at Ser11 by Ulk1 [PhosphoSite]
- Phosphorylation at Ser203 by Ulk1 [PhosphoSite]
- Binding partners, no direction known: Atg4b [SPIKE; PMID 20562859]; Cdc37 [SPIKE; PMID 20562859]; Gabarap [HINT, Lit-BM-17; PMID 20562859, 24100292]; Hsbp1 [HINT, SPIKE; PMID 33961781, 35271311, 20562859]; Prkdc [SPIKE; PMID 20562859]; Rpa1 [SPIKE; PMID 20562859]; Rpa2 [SPIKE; PMID 20562859]; Tbk1 [SPIKE; PMID 20562859]; Ulk2 [HINT, SPIKE; PMID 20562859, 33961781, 35271311]

Target: Atg101
Identifier: Q9D8Z6
Protein name: Autophagy-related protein 101